MapMan bin: Cell wall organisation > cellulose > cellulose synthase complex (CSC) > CSC assembly
Species: Zea mays
Database: MapMan bin assignment (PLAZA 5.0)
Identifier: 21.1.1.2
Parent bin: Cell wall organisation > cellulose > cellulose synthase complex (CSC)
Child terms with annotated genes: Cell wall organisation > cellulose > cellulose synthase complex (CSC) > CSC assembly > regulatory protein (STELLO) (2)

Cell wall organisation > cellulose > cellulose synthase complex (CSC) > CSC assembly > regulatory protein (STELLO) (2):
LOC100275631, LOC103630318
